Selenocompound metabolism - Synechococcus sp. CB0101
KEGG pathway sync00450
Organism: Synechococcus sp. CB0101 (Prokaryotes > Bacteria > Cyanobacteriota > Synechococcus)
Projected from a reference pathway through KEGG orthologs, so not all of it need apply to this organism.
Class: Metabolism > Metabolism of other amino acids

[Reactions]
  L-Selenocysteine => L-Alanine + Hydrogen selenide. L-Selenocysteine + Reduced acceptor <=> Hydrogen selenide + L-Alanine + Acceptor (R03599, EC 4.4.1.16). Catalysed by cysteine desulfurase / selenocysteine lyase: sufS (CB0101_14225).
  Hydrogen selenide => Selenophosphoric acid. ATP + Hydrogen selenide + H2O <=> AMP + Selenophosphoric acid + Orthophosphate (R03595, EC 2.7.9.3). Catalysed by selenide, water dikinase: selD (CB0101_01075).
  Selenate => Adenylyl selenate. ATP + Selenate <=> Diphosphate + Adenylyl selenate (R04929, EC 2.7.7.4). Catalysed by sulfate adenylyltransferase: sat (CB0101_10070).
  Selenohomocysteine => L-Selenomethionine. Selenohomocysteine + 5-Methyltetrahydropteroyltri-L-glutamate <=> L-Selenomethionine + Tetrahydropteroyltri-L-glutamate (R09365, EC 2.1.1.13). Catalysed by 5-methyltetrahydrofolate--homocysteine methyltransferase: metH (CB0101_02800).
  L-Selenomethionine => Selenomethionyl-tRNA(Met). ATP + L-Selenomethionine + tRNA(Met) <=> AMP + Diphosphate + Selenomethionyl-tRNA(Met) (R04773, EC 6.1.1.10). Catalysed by methionyl-tRNA synthetase: CB0101_02945.
  Selenite => Hydrogen selenide. Hydrogen selenide + 3 NADP+ + 3 H2O <=> Selenite + 3 NADPH + 5 H+ (R03596, EC 1.8.1.9). Catalysed by thioredoxin reductase (NADPH): trxB (CB0101_05815).
  Methylselenic acid => Methaneselenol. 2 NADPH + 2 H+ + Methylselenic acid <=> 2 NADP+ + 2 H2O + Methaneselenol (R09372, EC 1.8.1.9). Catalysed by thioredoxin reductase (NADPH): trxB.
